Clusters of the STRING functional association network
Organism: Arabidopsis thaliana
Each line gives the genes, then the name.

Dl4470c, F4K9Y3_ARATH, EFL1, MQD19.7, GRXS6, BHLH81 -> Mixed, incl. Protein EARLY FLOWERING 4, and Glutaredoxin subgroup
AT2G07565, F3G5.30, F19G10.13, F4I8Y6_ARATH, F11A6.17, YUP8H12R.28, T9I22.4, F4JFN7_ARATH, MMN10.9, MNJ7.21, K2A18.8, T16G12.70, F21B23.40, F17I14.250, RBG7, F8M21.160, Q1PES4_ARATH, RH7, CSP2, CP29A, F19D11.6, F18F4.130, F10C21.14, T3K9.6, T18E12.22, F3F9.20, F28I16.110, T15N24.100, CSP3, LIF2, TAF15, F19C24.19, T16E15.6, F17A17.34, RKP, RBG2, T2K10.5, CP29B -> Mixed, incl. mRNA 3-UTR binding, and K Homology domain, type 1
GRXS8, GRXS4, GRXS5, GRXS3, GRXC12, F6F3.32, KTI1, T18K17.22, K18B18.8, NPF4.7, F17A13.90, T24I21.7 -> Mixed, incl. Glutaredoxin-like, plant II, and Protein of unknown function DUF1138
GRXC12, KTI1, NPF4.7, F17A13.90, T24I21.7 -> Mixed, incl. Soybean trypsin inhibitor (Kunitz) family of protease inhibitors, and Acid phosphatase, plant
GRXS8, GRXS5, GRXS3, F6F3.32, T18K17.22, K18B18.8 -> Glutaredoxin subgroup, and Protein of unknown function DUF1138
AT2G07565, T9I22.4, K2A18.8, F21B23.40, F17I14.250, RBG7, F8M21.160, RH7, CSP2, T18E12.22, CSP3, LIF2, TAF15, F19C24.19, RKP, RBG2 -> Mixed, incl. K Homology domain, type 1, and Cold shock domain
AT2G07565, K2A18.8, F21B23.40, RBG7, RH7, CSP2, CSP3, LIF2, TAF15, RKP, RBG2 -> Mixed, incl. Cold shock domain, and Extracellular transport
AT4G16535, K19B1.7, F20P5.28, CATHB1, F28N24.18, F4I2N3_ARATH, T17M13.18, CYP704A1, F4IXJ0_ARATH, RDL6, T14G11.20, CYP21-1, AAC1, RD19A, RD21A, ALPHA-VPE, XBCP3, bVPE, GAMMA-VPE, F27J15.6, CYP59, F28N24.20, MLE2.7, ALEU, CYP21-2, ER-ANT1, CYP19-4, MARD1, F18N11.70, CATHB2, CYP21-3, CATHB3, F19C24.6, PP2A4-2, DRG2, TZF5, PM-ANT, RD21B, AMC9, dVPE, DRG1, RDL2, RD21C, T32M21_20, SFC1, SERPIN1, RBG1, F11A3.17, PIN1-2, RD19C, DRG3, F10A12.10 -> Mixed, incl. Papain family cysteine protease, and Asparaginyl endopeptidase
AT4G16535, F4I2N3_ARATH, T17M13.18, CYP704A1, RDL6, CYP21-1, AAC1, XBCP3, F27J15.6, CYP59, F28N24.20, MLE2.7, CYP21-2, ER-ANT1, CYP19-4, CYP21-3, F19C24.6, DRG2, PM-ANT, RD21B, DRG1, RDL2, RD21C, T32M21_20, SFC1, RBG1, F11A3.17, PIN1-2, DRG3 -> Mixed, incl. Cysteine peptidase, asparagine active site, and GTP binding protein, second domain
AT2G07565, K2A18.8, LIF2, TAF15, RKP -> Mixed, incl. Ubiquitin elongating factor core, and Ycf1
AT4G16535, T17M13.18, CYP21-1, AAC1, XBCP3, F27J15.6, CYP59, MLE2.7, CYP21-2, ER-ANT1, CYP19-4, CYP21-3, PM-ANT, RD21B, RD21C, T32M21_20, SFC1, PIN1-2 -> Mixed, incl. Granulin, and ADP/ATP carrier protein, eukaryotic type
AAC1, XBCP3, F27J15.6, MLE2.7, CYP21-2, ER-ANT1, PM-ANT, RD21B, RD21C, SFC1 -> Granulin, and ADP/ATP carrier protein, eukaryotic type
AAC1, MLE2.7, RD21B, RD21C, SFC1 -> Granulin, and YggU-like superfamily
CYP21-1, CYP59, CYP19-4, CYP21-3, PIN1-2 -> Mixed, incl. Cyclophilin-RNA interacting protein, and PPIC-type PPIASE domain
F19C24.6, DRG1, RBG1, F11A3.17, DRG3 -> GTP binding protein, second domain, and ZC3H15/TMA46 family, C-terminal
K19B1.7, F20P5.28, CATHB1, F28N24.18, F4IXJ0_ARATH, T14G11.20, RD19A, RD21A, ALPHA-VPE, bVPE, GAMMA-VPE, ALEU, MARD1, F18N11.70, CATHB2, CATHB3, PP2A4-2, TZF5, AMC9, dVPE, SERPIN1, RD19C, F10A12.10 -> Papain family cysteine protease, and Asparaginyl endopeptidase
F20P5.28, CATHB1, F28N24.18, F4IXJ0_ARATH, T14G11.20, RD19A, ALPHA-VPE, bVPE, GAMMA-VPE, ALEU, F18N11.70, CATHB2, CATHB3, AMC9, dVPE, SERPIN1, RD19C, F10A12.10 -> Papain family cysteine protease, and Asparaginyl endopeptidase
CATHB1, T14G11.20, RD19A, ALPHA-VPE, bVPE, GAMMA-VPE, ALEU, CATHB2, CATHB3, dVPE, RD19C, F10A12.10 -> Mixed, incl. Asparaginyl endopeptidase, and Peptidase C1A, propeptide
ALPHA-VPE, bVPE, ALEU, CATHB2, CATHB3, RD19C -> Peptidase C1A, propeptide, and Asparaginyl endopeptidase
K19B1.7, RD21A, MARD1, PP2A4-2, TZF5 -> Mixed, incl. FCS-Like Zinc finger 8/MARD1, and Granulin
RBG7, RH7, CSP2, CSP3, RBG2 -> Cold shock domain, and Extracellular transport
F13K9.18, CKA4, CKA3, CKB4, CKB3, CKB1, CKB2, CKA2, CKA1, F9P14.10, F15E12.15 -> Protein kinase CK2 complex, and Protein LAX PANICLE 2-like
CKA3, CKB4, CKB3, CKB1, CKA2, CKA1 -> Protein kinase CK2 complex
F5D21.7, MQD19.6, F2K13.290, F2K13.270, F2K13.230, UEV1C -> Mixed, incl. Papain family cysteine protease, and Regulation of protein polyubiquitination
AT1G08210, F12K8.27, F20D22.9, F13K3.7, F4L23.17, F23J3.180, F1N20.150, SFH11, emb2737, MMG4.12, MRH10.2, F17A14.9, PUP10, BAG5, MRN17.8, T16G12.140, MCT1, NAT11, Q8GXK1_ARATH, PSI2, F19K16.30, BAG4, APA2, T5M16.7, BAGP1, DURF2, DBR1, T19P19.80, T7O23.17, MCA23.11, ATL27, T9L3.10, RLP42, F4N2.8, NANA, BAG7, PCS1, T20L15.70, ARP1-2, APCB1, T18N14.110, AAE2, F3A4.130, RDUF1, WRKY29, F22O6_120, APA3 -> Mixed, incl. Aspartic peptidase A1 family, and MICOS complex
AT1G08210, F13K3.7, F4L23.17, F23J3.180, F1N20.150, SFH11, emb2737, MMG4.12, F17A14.9, PUP10, MRN17.8, T16G12.140, MCT1, NAT11, PSI2, F19K16.30, APA2, T5M16.7, DURF2, DBR1, T7O23.17, MCA23.11, ATL27, T9L3.10, RLP42, F4N2.8, NANA, PCS1, T20L15.70, ARP1-2, T18N14.110, AAE2, F3A4.130, RDUF1, F22O6_120, APA3 -> Mixed, incl. Aspartic peptidase A1 family, and Domain of unknown function DUF1117
AT1G08210, F13K3.7, F1N20.150, SFH11, MMG4.12, F17A14.9, MRN17.8, T16G12.140, MCT1, NAT11, PSI2, F19K16.30, APA2, T5M16.7, DURF2, DBR1, T7O23.17, MCA23.11, ATL27, RLP42, NANA, T20L15.70, ARP1-2, T18N14.110, AAE2, F3A4.130, RDUF1, F22O6_120, APA3 -> Mixed, incl. Aspartic peptidase A1 family, and Domain of unknown function DUF1117
AT1G08210, F13K3.7, F1N20.150, SFH11, MMG4.12, F17A14.9, MRN17.8, T16G12.140, PSI2, T5M16.7, DURF2, DBR1, T7O23.17, ATL27, NANA, F3A4.130, RDUF1, F22O6_120, APA3 -> Aspartic peptidase A1 family, and Domain of unknown function DUF1117
AT1G08210, F13K3.7, F1N20.150, SFH11, F17A14.9, MRN17.8, T16G12.140, T5M16.7, T7O23.17, NANA, F3A4.130, F22O6_120, APA3 -> Aspartic peptidase A1 family
F13K3.7, F1N20.150, SFH11, F17A14.9, MRN17.8, T16G12.140, NANA, APA3 -> Aspartic peptidase A1 family
NAT11, APA2, MCA23.11, T20L15.70, T18N14.110 -> Saposin-like, and Permease family
MRH10.2, BAG5, BAG4, BAGP1, BAG7, APCB1, WRKY29 -> Mixed, incl. BAG domains, present in regulator of Hsp70 proteins, and Nucellin
F3G5.30, F19G10.13, F11A6.17, F4JFN7_ARATH, MMN10.9, MNJ7.21, T16G12.70, Q1PES4_ARATH, CP29A, F19D11.6, F18F4.130, F10C21.14, F3F9.20, F28I16.110, T15N24.100, T16E15.6, F17A17.34, T2K10.5, CP29B -> Mixed, incl. mRNA 3-UTR binding, and Chloroplast rRNA processing
F3G5.30, F19G10.13, F4JFN7_ARATH, MNJ7.21, T16G12.70, CP29A, F19D11.6, F18F4.130, F3F9.20, F28I16.110, T15N24.100, T16E15.6, T2K10.5, CP29B -> Mixed, incl. mRNA 3-UTR binding, and Chloroplast rRNA processing
F2J6.3, F4ILK1_ARATH, dl3020c, dl3575w, dl4885w, F13C5.30, F2G19.29, K6A12.13, T22D6.30, T5L23.7 -> Mixed, incl. Plant protein 1589 of unknown function (A_thal_3526), and Protein MS5
F3G5.30, F4JFN7_ARATH, T16G12.70, F19D11.6, F3F9.20, F28I16.110, T16E15.6 -> Mixed, incl. mRNA 3-UTR binding, and RNA recognition motif domain, eukaryote
F2J6.3, dl3575w, F13C5.30, K6A12.13, T5L23.7 -> Leucine Rich Repeat, and MHC class II antigen presentation
AT3G53680, F7F22.5, AT2G45840, F4J962_ARATH, MWD9.25, PPC6-7, K15E6.5, GRXC10, K18L3.3, F3N11.21, Q67YR4_ARATH, K15I22.12, T2I1.110, F14J16.31, F22K18.20, ITN1, K24M7.18, FH20, K15E6.30, MYJ24.15, PP2A15, XCP2, ROPGEF2, F5D14.21, F5D14.20, T23E23.8, T19L5.4, F26K9_80, EXPB2, F2H17.10, BHLH62, F18B13.21, SBT1.8, PP2B8, PRN2 -> Mostly uncharacterized, incl. Forkhead associated domain, and Phloem protein 2
F7F22.5, MWD9.25, PPC6-7, K18L3.3, F3N11.21, Q67YR4_ARATH, T2I1.110, F14J16.31, ITN1, K24M7.18, FH20, PP2A15, XCP2, F26K9_80, BHLH62, F18B13.21, SBT1.8, PP2B8, PRN2 -> Mostly uncharacterized, incl. Tyrosyl-DNA phosphodiesterase, and Pirin
MWD9.25, PPC6-7, F3N11.21, Q67YR4_ARATH, T2I1.110, F14J16.31, ITN1, FH20, XCP2, BHLH62, PRN2 -> Mostly uncharacterized, incl. Tyrosyl-DNA phosphodiesterase, and Pirin
